# CLSTN3
Organism: Ovis aries

Receptors in cell-cell communication lists:
1. NRXN1: listed by ConnectomeDB2025; inferred from the human pair; PMID 32434929
2. NRXN2: listed by ConnectomeDB2025; inferred from the human pair; PMID 32434929
3. NRXN3: listed by ConnectomeDB2025; inferred from the human pair; PMID 32434929